# Vesicle trafficking > post-Golgi trafficking > vesicle tethering > TRAPP-II complex-specific components > component TRAPPC13

Organism: Acer truncatum
Source: MapMan bin assignment (PLAZA 5.0)

Genes assigned to this bin (1):
- Atru.chr10.1934

Identifier: 22.3.4.6.4
Parent bin: Vesicle trafficking > post-Golgi trafficking > vesicle tethering > TRAPP-II complex-specific components
